Polypeptide chain elongation in Candidatus Pantoea floridensis

Class: Protein biosynthesis. Proteins placed by automatic annotation (unreviewed entries).

Other members. Genes: efp (SAMN06273570_1349, A0A286BS89)
